Organism: Capsicum annuum
Source: MapMan bin assignment (PLAZA 5.0)

Global genome (6):
CAN.G222.25, CAN.G1126.16, CAN.G660.4, CAN.G371.123, CAN.G1437.4, CAN.G7.22

Transcription-coupled (8):
CAN.G1823.4, CAN.G1256.16, CAN.G128.159, CAN.G1415.26, CAN.G1463.23, CAN.G1855.3, CAN.G963.5, CAN.G1465.1

Multi-functional TFIIh complex (22):
CAN.G11.19 CAN.G289.45 CAN.G628.77 CAN.G306.3 CAN.G312.5 CAN.G1136.1 CAN.G964.16 CAN.G479.68 CAN.G1328.7 CAN.G268.6 CAN.G1034.54 CAN.G492.44 CAN.G523.5 CAN.G630.56 CAN.G1057.19 CAN.G1164.12 CAN.G219.5 CAN.G306.2 CAN.G532.8 CAN.G532.3 CAN.G790.44 CAN.G1006.14

XPF-ERCC1 endonuclease complex (2):
CAN.G479.41, CAN.G572.14

Endonuclease (1):
CAN.G983.2

MapMan bin: DNA damage response > nucleotide excision repair (NER)
Identifier: 14.6
Parent bin: DNA damage response
Child terms with annotated genes: DNA damage response > nucleotide excision repair (NER) > global genome nucleotide excision repair (GG-NER) (6); DNA damage response > nucleotide excision repair (NER) > transcription-coupled nucleotide excision repair (TC-NER) (8); DNA damage response > nucleotide excision repair (NER) > multi-functional TFIIh complex (22); DNA damage response > nucleotide excision repair (NER) > XPF-ERCC1 DNA repair endonuclease complex (2); DNA damage response > nucleotide excision repair (NER) > DNA repair endonuclease (XPG) (1)
